OR2T8
Organism: Homo sapiens
Evidence: text mining, prediction, high-throughput screens or automatic expansion of pathway diagrams; not curated as such by hand
Identifier: A6NH00
Protein name: Olfactory receptor 2T8

Text-mined or predicted regulation:
- Transcription factors without a cited paper, each regulates transcription of OR2T8: CTCF [PAZAR, DoRothEA confidence D]

Intercellular roles and location: cell surface, plasma membrane, receptor, transmembrane